Pathway: Natural killer cell mediated cytotoxicity - Hipposideros armiger (great roundleaf bat)
KEGG pathway hai04650
Organism: Hipposideros armiger (great roundleaf bat) (Eukaryotes > Animals > Mammals > Chiroptera)
The steps and any description are KEGG's general ones. This genome's genes are matched to them by orthology.
Class: Organismal Systems > Immune system

Interactions and regulation (reference wiring, genes placed by orthology):
Key: -> activation, -| inhibition, => induced expression, =| repressed expression, --- binding, -+- dissociation, ..> indirect effect, -/- lost interaction, ... state change.
the complex of 109375265 [KLRD1] group (109375265 [KLRD1], 109375266 [KLRD1], 109375267 [KLRD1], 109375271 [KLRD1]) + 109378323 [KLRC1] group (109378323 [KLRC1], 109378399 [KLRC1], 109378443 [KLRC1], 109378444 [KLRC1], 109378445 [KLRC1], 109378638 [KLRC1]) -> PTPN6; PTPN11/109391216 [PTPN11]
PTPN11/109391216 [PTPN11] -| VAV1 group (VAV1, VAV2, 109374297 [VAV], 109375381 [VAV]); LCP2; LAT/LAT2 (dephosphorylation)
LCP2 -> GRB2
GRB2 -> SOS2/SOS1
SOS2/SOS1 -> HRAS group (HRAS, KRAS, NRAS, 109385150 [HRAS])
HRAS group -> BRAF/RAF1/ARAF
BRAF/RAF1/ARAF -> MAP2K1/MAP2K2 (phosphorylation)
MAP2K1/MAP2K2 -> MAPK3/MAPK1 (phosphorylation)
MAPK3/MAPK1 ..> TNF; CSF2; IFNG
IFNG -> IFNGR1/IFNGR2/109376141 [IFNGR1]; IFNAR1 group (IFNAR1, IFNAR2, IFNGR1, IFNGR2, 109376141 [IFNGR1])
IFNGR1/IFNGR2/109376141 [IFNGR1] ..> FAS
IFNAR1 group ..> TNFSF10
TNFSF10 -> TNFRSF10A/109389286 [TNFRSF10A_B]
VAV1 group -> RAC1/RAC2/RAC3
RAC1/RAC2/RAC3 -> PAK1
PAK1 -> MAP2K1/MAP2K2 (phosphorylation)
LAT/LAT2 -> GRB2
PTPN6 -| VAV1 group; LCP2; LAT/LAT2 (dephosphorylation)
ICAM1/ICAM2 -> the complex of ITGAL + ITGB2
ICAM1/ICAM2 -> the complex of ITGB2 + ITGAL
the complex of ITGB2 + ITGAL -> PTK2B; VAV1 group
PTK2B -> RAC1/RAC2/RAC3
LCK/109390751 [LCK] -> TYROBP (phosphorylation)
TYROBP -> ZAP70; SYK
TYROBP --- 109375265 [KLRD1] group
SYK -> PIK3CA group (PIK3CA, PIK3CD, PIK3CB, PIK3R3, PIK3R2, PIK3R1); SHC1 group (SHC1, SHC2, SHC3, SHC4)
SYK -> LCP2; LAT/LAT2; LAT (phosphorylation)
SHC1 group -> GRB2
PIK3CA group -> RAC1/RAC2/RAC3
LAT -> GRB2; PLCG1/PLCG2
ZAP70 -> PIK3CA group; SHC1 group
ZAP70 -> LCP2; LAT/LAT2; LAT (phosphorylation)
SH3BP2 --- VAV1 group; PLCG1/PLCG2
PLCG1/PLCG2 -> VAV1 group
FYN -> TYROBP; FCER1G; CD247 (phosphorylation)
CD247 -> ZAP70; SYK
CD247 --- NCR1; 109392302 [FCGR3]; NCR3
FCER1G -> ZAP70; SYK
FCER1G --- NCR1; 109392302 [FCGR3]; NCR3
HCST -> PLCG1/PLCG2; PIK3CA group; GRB2
PPP3CB group (PPP3CB, PPP3CC, PPP3CA, PPP3R1) -> NFATC2/NFATC1 (dephosphorylation)
NFATC2/NFATC1 ..> TNF; CSF2
IFNG/IFNB1/109374670 [IFNA] -> IFNAR1 group
FASLG -> FAS
109378494 [GZMB] group (109378494 [GZMB], 109378533 [GZMB], 109378535 [GZMB], 109378555 [GZMB], 109378558 [GZMB], 109378669 [GZMB], 109378715 [GZMB], 109378716 [GZMB]) -> CASP3; BID
CD244 -> SH2D1B; SH2D1A; LAT
SH2D1A -> FYN
FYN -> CD244 (phosphorylation)

Genes:
PIK3CA (109372681): phosphatidylinositol 4,5-bisphosphate 3-kinase catalytic subunit alpha isoform isoform X1 [K00922; EC 2.7.1.153]
PIK3CD (109381238): phosphatidylinositol 4,5-bisphosphate 3-kinase catalytic subunit delta isoform [K00922; EC 2.7.1.153]
PIK3CB (109394108): phosphatidylinositol 4,5-bisphosphate 3-kinase catalytic subunit beta isoform [K00922; EC 2.7.1.153]
PLCG1 (109379925): 1-phosphatidylinositol 4,5-bisphosphate phosphodiesterase gamma-1 isoform X1 [K01116; EC 3.1.4.11]
109378494: granzyme B-like [K01353; EC 3.4.21.79]
109378533: LOW QUALITY PROTEIN: granzyme B-like [K01353; EC 3.4.21.79]
109378535: mast cell protease 3-like [K01353; EC 3.4.21.79]
109378555: LOW QUALITY PROTEIN: granzyme H-like [K01353; EC 3.4.21.79]
109378558: mast cell protease 3-like [K01353; EC 3.4.21.79]
109378669: duodenase-1-like [K01353; EC 3.4.21.79]
109378715: duodenase-1-like [K01353; EC 3.4.21.79]
109378716: mast cell protease 1A-like [K01353; EC 3.4.21.79]
CASP3 (109395706): caspase-3 isoform X1 [K02187; EC 3.4.22.56]
PIK3R3 (109373811): phosphatidylinositol 3-kinase regulatory subunit gamma isoform X1 [K02649]
PIK3R2 (109382484): phosphatidylinositol 3-kinase regulatory subunit beta [K02649]
PIK3R1 (109395865): phosphatidylinositol 3-kinase regulatory subunit alpha isoform X1 [K02649]
PRKCA (109380289): protein kinase C alpha type isoform X1 [K02677; EC 2.7.11.13]
HRAS (109375639): GTPase HRas isoform X1 [K02833]
109385150: GTPase HRas-like [K02833]
SOS2 (109375221): son of sevenless homolog 2 [K03099]
SOS1 (109385471): son of sevenless homolog 1 isoform X1 [K03099]
TNF (109373073): tumor necrosis factor isoform X1 [K03156]
PPP3CB (109372443): serine/threonine-protein phosphatase 2B catalytic subunit beta isoform isoform X1 [K04348; EC 3.1.3.16]
PPP3CC (109375958): serine/threonine-protein phosphatase 2B catalytic subunit gamma isoform isoform X1 [K04348; EC 3.1.3.16]
PPP3CA (109392365): serine/threonine-protein phosphatase 2B catalytic subunit alpha isoform isoform X1 [K04348; EC 3.1.3.16]
GRB2 (109383688): growth factor receptor-bound protein 2 isoform X1 [K04364]
BRAF (109395605): serine/threonine-protein kinase B-raf isoform X1 [K04365; EC 2.7.11.1]
RAF1 (109384548): RAF proto-oncogene serine/threonine-protein kinase isoform X1 [K04366; EC 2.7.11.1]
MAP2K1 (109385252): dual specificity mitogen-activated protein kinase kinase 1 isoform X1 [K04368; EC 2.7.12.2]
MAP2K2 (109388626): dual specificity mitogen-activated protein kinase kinase 2 [K04369; EC 2.7.12.2]
MAPK3 (109385803): mitogen-activated protein kinase 3 isoform X1 [K04371; EC 2.7.11.24]
MAPK1 (109394900): mitogen-activated protein kinase 1 [K04371; EC 2.7.11.24]
FASLG (109385146): tumor necrosis factor ligand superfamily member 6 [K04389]
FAS (109377126): tumor necrosis factor receptor superfamily member 6 [K04390]
RAC1 (109380150): ras-related C3 botulinum toxin substrate 1 [K04392]
PAK1 (109376015): serine/threonine-protein kinase PAK 1 [K04409; EC 2.7.11.1]
NFATC1 (109383198): nuclear factor of activated T-cells, cytoplasmic 1 isoform X1 [K04446]
IFNG (109381671): interferon gamma [K04687]
TNFSF10 (109371673): tumor necrosis factor ligand superfamily member 10 [K04721]
TNFRSF10A (109372325): tumor necrosis factor receptor superfamily member 10A [K04722]
109389286: tumor necrosis factor receptor superfamily member 10A/B [K04722]
BID (109373303): BH3-interacting domain death agonist [K04726]
IFNAR1 (109373231): interferon alpha/beta receptor 1 [K05130]
IFNAR2 (109373246): interferon alpha/beta receptor 2 isoform X1 [K05131]
109376141: interferon gamma receptor 1 [K05132]
IFNGR1 (109385640): interferon gamma receptor 1 isoform X1 [K05132]
IFNGR2 (109373230): interferon gamma receptor 2 [K05133]
109374670: interferon alpha [K05414]
IFNB1 (109396418): interferon beta [K05415]
CSF2 (109382590): granulocyte-macrophage colony-stimulating factor [K05427]
PTPN6 (109373664): tyrosine-protein phosphatase non-receptor type 6 isoform X1 [K05697; EC 3.1.3.48]
FYN (109384758): tyrosine-protein kinase Fyn isoform X1 [K05703; EC 2.7.10.2]
ITGAL (109374220): integrin alpha-L isoform X1 [K05718]
109374297: guanine nucleotide exchange factor VAV [K05730]
109375381: guanine nucleotide exchange factor VAV [K05730]
VAV1 (109378054): proto-oncogene vav [K05730]
VAV2 (109381168): guanine nucleotide exchange factor VAV2 isoform X1 [K05730]
SYK (109375897): tyrosine-protein kinase SYK isoform X1 [K05855; EC 2.7.10.2]
LCK (109390746): tyrosine-protein kinase Lck [K05856; EC 2.7.10.2]
109390751: tyrosine-protein kinase Lck-like [K05856; EC 2.7.10.2]
PLCG2 (109378365): 1-phosphatidylinositol 4,5-bisphosphate phosphodiesterase gamma-2 [K05859; EC 3.1.4.11]
PTK2B (109379535): protein-tyrosine kinase 2-beta isoform X1 [K05871; EC 2.7.10.2]
PPP3R1 (109379237): calcineurin subunit B type 1 [K06268]
SHC1 (109393422): SHC-transforming protein 1 isoform X1 [K06279]
CD247 (109384944): T-cell surface glycoprotein CD3 zeta chain isoform X1 [K06453]
109392302: uncharacterized protein LOC109392302 [K06463]
ITGB2 (109372101): integrin beta-2 [K06464]
ICAM1 (109391654): intercellular adhesion molecule 1 [K06490]
109375265: natural killer cells antigen CD94-like [K06516]
109375266: natural killer cells antigen CD94-like [K06516]
109375267: natural killer cells antigen CD94-like isoform X1 [K06516]
109375271: natural killer cells antigen CD94-like [K06516]
ICAM2 (109380328): intercellular adhesion molecule 2 isoform X1 [K06523]
109378323: NKG2-A/NKG2-B type II integral membrane protein-like [K06541]
109378399: NKG2-A/NKG2-B type II integral membrane protein-like isoform X1 [K06541]
109378443: NKG2-A/NKG2-B type II integral membrane protein-like [K06541]
109378444: NKG2-A/NKG2-B type II integral membrane protein-like [K06541]
109378445: NKG2-A/NKG2-B type II integral membrane protein-like isoform X1 [K06541]
109378638: NKG2-A/NKG2-B type II integral membrane protein-like [K06541]
CD244 (109376950): natural killer cell receptor 2B4 [K06582]
NCR1 (109373754): natural cytotoxicity triggering receptor 1 [K06741]
NCR3 (109373076): natural cytotoxicity triggering receptor 3 [K06743]
PTPN11 (109382264): LOW QUALITY PROTEIN: tyrosine-protein phosphatase non-receptor type 11 [K07293; EC 3.1.3.48]
109391216: tyrosine-protein phosphatase non-receptor type 11-like isoform X1 [K07293; EC 3.1.3.48]
ZAP70 (109391988): tyrosine-protein kinase ZAP-70 [K07360; EC 2.7.10.2]
LCP2 (109379415): lymphocyte cytosolic protein 2 [K07361]
LAT (109385909): linker for activation of T-cells family member 1 [K07362]
PRF1 (109371571): perforin 1 [K07818]
KRAS (109389264): GTPase KRas isoform X1 [K07827]
NRAS (109377015): GTPase NRas [K07828]
RAC2 (109394502): ras-related C3 botulinum toxin substrate 2 [K07860]
RAC3 (109393041): ras-related C3 botulinum toxin substrate 3 isoform X1 [K07861]
FCER1G (109376936): high affinity immunoglobulin epsilon receptor subunit gamma [K07983]
SH3BP2 (109390964): SH3-domain binding protein 2 [K07984]
109380871: NKG2D ligand 1-like [K07986]
HCST (109372069): hematopoietic cell signal transducer [K07988]
SH2D1B (109392297): SH2 domain-containing protein 1B [K07989]
SH2D1A (109390879): SH2 domain-containing protein 1A [K07990]
TYROBP (109372063): TYRO protein tyrosine kinase binding protein [K07992]
ARAF (109376563): serine/threonine-protein kinase A-Raf [K08845; EC 2.7.11.1]
NFATC2 (109381836): nuclear factor of activated T-cells, cytoplasmic 2 [K17332]
SHC2 (109390676): SHC-transforming protein 2 isoform X1 [K17447]
SHC3 (109376923): SHC-transforming protein 3 [K17448]
SHC4 (109394486): SHC-transforming protein 4 isoform X1 [K17449]
PRKCB (109386578): protein kinase C beta type isoform X1 [K19662; EC 2.7.11.13]
PRKCG (109372505): protein kinase C gamma type [K19663; EC 2.7.11.13]
LAT2 (109384969): linker for activation of T-cells family member 2 [K26356]
